# Protein translocation > chloroplast > thylakoid membrane SRP insertion system

Organism: Selaginella moellendorffii
Source: MapMan bin assignment (PLAZA 5.0)

Protein translocation > chloroplast > thylakoid membrane SRP insertion system > TIC-to-SRP handover factor (LTD) (1):
SMO137G0373

Protein translocation > chloroplast > thylakoid membrane SRP insertion system > stromal sorting factor (STIC2) (1):
- SMO364G0386

Protein translocation > chloroplast > thylakoid membrane SRP insertion system > SRP43-SRP54 transit complex (2):
- SMO118G0269
- SMO356G0244

Protein translocation > chloroplast > thylakoid membrane SRP insertion system > SRP receptor protein (cpFtsY) (1):
- SMO364G0299

Protein translocation > chloroplast > thylakoid membrane SRP insertion system > membrane insertase (ALB3/ALB4) (1):
- SMO196G0258

Identifier: 23.1.7
Parent bin: Protein translocation > chloroplast
Child terms with annotated genes: Protein translocation > chloroplast > thylakoid membrane SRP insertion system > TIC-to-SRP handover factor (LTD) (1); Protein translocation > chloroplast > thylakoid membrane SRP insertion system > stromal sorting factor (STIC2) (1); Protein translocation > chloroplast > thylakoid membrane SRP insertion system > SRP43-SRP54 transit complex (2); Protein translocation > chloroplast > thylakoid membrane SRP insertion system > SRP receptor protein (cpFtsY) (1); Protein translocation > chloroplast > thylakoid membrane SRP insertion system > membrane insertase (ALB3/ALB4) (1)
